plastoquinol-9 biosynthesis I

Organism: Thellungiella parvula
Source: TparvulaCyc enzyme list, placed on PMN pathways by enzyme name (computationally predicted pathway/genome database)

Identifier: PWY-1581
Synonyms: plastoquinone biosynthesis I; plastoquinone-9 biosynthesis I; plastoquinol biosynthesis I
Pathway class: Plastoquinol Biosynthesis
Part of: superpathway of plastoquinol biosynthesis
Evidence in the reference record: computational, experimental
References: PMID 11959123, 20400515

Summary (from the reference record of this pathway):
Plastoquinone, like ubiquinone, is a benzoquinone electron carrier. Plastoquinone is a member of the photosynthetic electron transport chain and is also a cofactor involved in the desaturation of phytoene in the synthesis of carotenoid, a photosynthetic pigment. It is found in higher plants, cyanobacteria and red, brown and green algae. Plastoquinone was isolated originally in in 1946 from alfalfa, but was not identified at the time. It was rediscovered in 1959 and its structure described in the same year (see [PMID 7022156]). The pathway for the biosynthesis of plastoquinone in plants starts with 3-(4-hydroxyphenyl)pyruvate, which is converted to homogentisate. homogentisate is a branching point in the formation of plastoquinones and tocopherols. The committed step in plastoquinone biosynthesis is condensation of homogentisate and all-trans-nonaprenyl diphosphate, which is catalyzed by homogentisate solanyltransferase. A different enzyme (homogentisate phytyltransferase) catalyzes the condensation of homogentisate with phytyl diphosphate, the committed step for biosynthesis of tocopherols (see vitamin E biosynthesis (tocopherols)). There is some indication that the pathway for plastoquinone biosynthesis in cyanobacteria may be different than that of plants. Inactivation of the cyanobacterial MONOMER-13901, which catalyzes the conversion of 3-(4-hydroxyphenyl)pyruvate to homogentisate, while abolishing tocopherol biosynthesis, had no effect on the synthesis of plastoquinone [PMID 12123828]. This finding suggests that plastoquinone may be synthesized in cyanobacteria by a different pathway. However, such an alternative pathway has not been described.

Reaction steps:
1. 3-(4-hydroxyphenyl)pyruvate + dioxygen => CO2 + homogentisate (EC 1.13.11.27; 4-HYDROXYPHENYLPYRUVATE-DIOXYGENASE-RXN)
   enzyme: 4-hydroxyphenylpyruvate dioxygenase, encoded by TP1G05330
2. all-trans-nonaprenyl diphosphate + homogentisate + H+ => 2-methyl-6-all-trans-nonaprenyl-1,4-benzoquinol + CO2 + diphosphate (EC 2.5.1.117; RXN-2761)
   enzyme: homogentisate solanyltransferase, encoded by TP3G10160, TP3G10170
3. S-adenosyl-L-methionine + 2-methyl-6-all-trans-nonaprenyl-1,4-benzoquinol => plastoquinol-9 + S-adenosyl-L-homocysteine + H+ (EC 2.1.1.295; RXN-2762)
   enzyme: 2-methyl-6-solanyl-1,4-benzoquinone methyltransferase, encoded by TP5G00140

Genes (4): TP1G05330, TP3G10160, TP3G10170, TP5G00140
